Organism: Glycine max
Source: PlantRegMap (part 7 of 8)
Method: promoter scan with the factor's binding motif, no further support

Genes with the motif in their promoter, continued:
Glyma.15G239800 Glyma.15G239900 Glyma.15G240600 Glyma.15G240800 Glyma.15G241600 Glyma.15G241700 Glyma.15G242400 Glyma.15G243000 Glyma.15G243100 Glyma.15G244500 Glyma.15G245400 Glyma.15G245700 Glyma.15G247400 Glyma.15G247500 Glyma.15G247600 Glyma.15G248400 Glyma.15G249100 Glyma.15G249300 Glyma.15G249400 Glyma.15G251100 Glyma.15G251800 Glyma.15G252100 Glyma.15G252600 Glyma.15G252700 Glyma.15G253000
Glyma.15G253100 Glyma.15G253800 Glyma.15G254000 Glyma.15G254100 Glyma.15G254200 Glyma.15G254400 Glyma.15G254600 Glyma.15G254900 Glyma.15G255000 Glyma.15G255900 Glyma.15G256200 Glyma.15G256300 Glyma.15G256500 Glyma.15G256700 Glyma.15G256800 Glyma.15G257200 Glyma.15G257700 Glyma.15G258000 Glyma.15G258100 Glyma.15G258200 Glyma.15G258300 Glyma.15G258800 Glyma.15G259200 Glyma.15G259400 Glyma.15G259500
Glyma.15G260400 Glyma.15G260500 Glyma.15G261000 Glyma.15G261400 Glyma.15G261800 Glyma.15G263300 Glyma.15G263900 Glyma.15G264000 Glyma.15G264400 Glyma.15G264600 Glyma.15G265300 Glyma.15G265800 Glyma.15G266100 Glyma.15G266600 Glyma.15G266900 Glyma.15G267000 Glyma.15G267100 Glyma.15G267400 Glyma.15G267500 Glyma.15G268900 Glyma.15G269000 Glyma.15G269100 Glyma.15G269200 Glyma.15G269400 Glyma.15G269500
Glyma.15G270100 Glyma.15G270200 Glyma.15G270500 Glyma.15G271000 Glyma.15G271400 Glyma.15G271600 Glyma.15G272100 Glyma.15G272200 Glyma.15G272300 Glyma.15G272600 Glyma.15G272700 Glyma.15G272800 Glyma.15G272900 Glyma.15G273800 Glyma.15G273900 Glyma.15G275300 Glyma.15G276300 Glyma.15G276400 Glyma.15G276600 Glyma.15G277100 Glyma.16G000600 Glyma.16G000700 Glyma.16G000900 Glyma.16G001000 Glyma.16G001100
Glyma.16G001200 Glyma.16G001300 Glyma.16G001600 Glyma.16G001700 Glyma.16G002600 Glyma.16G003200 Glyma.16G003300 Glyma.16G003400 Glyma.16G003900 Glyma.16G004200 Glyma.16G004300 Glyma.16G004400 Glyma.16G004900 Glyma.16G005500 Glyma.16G005700 Glyma.16G005900 Glyma.16G006000 Glyma.16G006100 Glyma.16G006300 Glyma.16G006400 Glyma.16G006700 Glyma.16G006800 Glyma.16G007500 Glyma.16G007800 Glyma.16G007900
Glyma.16G008600 Glyma.16G009000 Glyma.16G009200 Glyma.16G009300 Glyma.16G009600 Glyma.16G010200 Glyma.16G010300 Glyma.16G010800 Glyma.16G010900 Glyma.16G011000 Glyma.16G011400 Glyma.16G012000 Glyma.16G012300 Glyma.16G012600 Glyma.16G013600 Glyma.16G014000 Glyma.16G014100 Glyma.16G014600 Glyma.16G015000 Glyma.16G015300 Glyma.16G015900 Glyma.16G016100 Glyma.16G016400 Glyma.16G017100 Glyma.16G017300
Glyma.16G017800 Glyma.16G018000 Glyma.16G018100 Glyma.16G018200 Glyma.16G018400 Glyma.16G019900 Glyma.16G020100 Glyma.16G021200 Glyma.16G022300 Glyma.16G022400 Glyma.16G022600 Glyma.16G022700 Glyma.16G022800 Glyma.16G022900 Glyma.16G023000 Glyma.16G023600 Glyma.16G024200 Glyma.16G024300 Glyma.16G024400 Glyma.16G024900 Glyma.16G025300 Glyma.16G025600 Glyma.16G026200 Glyma.16G026300 Glyma.16G026400
Glyma.16G026900 Glyma.16G027400 Glyma.16G027900 Glyma.16G028100 Glyma.16G029000 Glyma.16G029300 Glyma.16G029400 Glyma.16G029500 Glyma.16G029600 Glyma.16G029900 Glyma.16G030100 Glyma.16G030500 Glyma.16G030700 Glyma.16G030800 Glyma.16G031000 Glyma.16G031100 Glyma.16G031200 Glyma.16G031700 Glyma.16G032000 Glyma.16G032100 Glyma.16G032300 Glyma.16G032400 Glyma.16G032500 Glyma.16G032900 Glyma.16G033200
Glyma.16G033300 Glyma.16G033500 Glyma.16G033700 Glyma.16G034200 Glyma.16G034700 Glyma.16G034900 Glyma.16G035100 Glyma.16G035400 Glyma.16G035700 Glyma.16G035900 Glyma.16G036200 Glyma.16G036400 Glyma.16G036600 Glyma.16G036800 Glyma.16G037100 Glyma.16G037200 Glyma.16G037500 Glyma.16G037600 Glyma.16G037800 Glyma.16G037900 Glyma.16G038000 Glyma.16G038300 Glyma.16G038700 Glyma.16G038900 Glyma.16G039700
Glyma.16G040300 Glyma.16G040400 Glyma.16G040500 Glyma.16G040900 Glyma.16G041100 Glyma.16G041500 Glyma.16G041600 Glyma.16G041700 Glyma.16G042300 Glyma.16G042500 Glyma.16G042600 Glyma.16G042700 Glyma.16G042900 Glyma.16G043200 Glyma.16G043600 Glyma.16G043700 Glyma.16G044900 Glyma.16G045500 Glyma.16G045600 Glyma.16G045800 Glyma.16G046300 Glyma.16G046400 Glyma.16G046800 Glyma.16G047200 Glyma.16G047800
Glyma.16G048400 Glyma.16G049100 Glyma.16G049400 Glyma.16G050000 Glyma.16G050100 Glyma.16G050300 Glyma.16G050400 Glyma.16G050500 Glyma.16G051200 Glyma.16G051400 Glyma.16G051700 Glyma.16G051800 Glyma.16G052000 Glyma.16G052200 Glyma.16G052500 Glyma.16G052600 Glyma.16G052700 Glyma.16G052800 Glyma.16G052900 Glyma.16G053000 Glyma.16G053500 Glyma.16G054100 Glyma.16G054400 Glyma.16G054600 Glyma.16G054900
Glyma.16G055400 Glyma.16G055500 Glyma.16G056100 Glyma.16G056700 Glyma.16G056800 Glyma.16G057000 Glyma.16G057300 Glyma.16G057700 Glyma.16G058000 Glyma.16G058100 Glyma.16G058300 Glyma.16G058500 Glyma.16G058800 Glyma.16G059300 Glyma.16G059400 Glyma.16G059600 Glyma.16G060100 Glyma.16G060400 Glyma.16G060600 Glyma.16G061100 Glyma.16G061800 Glyma.16G062200 Glyma.16G063000 Glyma.16G063300 Glyma.16G063400
Glyma.16G063900 Glyma.16G064300 Glyma.16G064700 Glyma.16G066400 Glyma.16G066800 Glyma.16G067400 Glyma.16G068300 Glyma.16G068400 Glyma.16G069100 Glyma.16G069600 Glyma.16G069800 Glyma.16G070200 Glyma.16G070300 Glyma.16G070900 Glyma.16G071000 Glyma.16G071600 Glyma.16G071700 Glyma.16G072200 Glyma.16G072400 Glyma.16G072700 Glyma.16G073600 Glyma.16G074100 Glyma.16G074200 Glyma.16G074400 Glyma.16G074600
Glyma.16G074700 Glyma.16G075700 Glyma.16G076100 Glyma.16G076200 Glyma.16G076600 Glyma.16G077200 Glyma.16G077700 Glyma.16G078300 Glyma.16G078800 Glyma.16G079000 Glyma.16G079100 Glyma.16G079200 Glyma.16G079900 Glyma.16G080300 Glyma.16G080700 Glyma.16G081000 Glyma.16G081300 Glyma.16G081700 Glyma.16G081800 Glyma.16G082000 Glyma.16G082600 Glyma.16G082800 Glyma.16G082900 Glyma.16G083500 Glyma.16G083600
Glyma.16G084200 Glyma.16G084900 Glyma.16G085000 Glyma.16G085100 Glyma.16G085400 Glyma.16G085900 Glyma.16G086400 Glyma.16G086600 Glyma.16G086800 Glyma.16G087200 Glyma.16G087300 Glyma.16G087500 Glyma.16G087600 Glyma.16G088000 Glyma.16G088100 Glyma.16G088300 Glyma.16G088900 Glyma.16G089200 Glyma.16G089300 Glyma.16G089600 Glyma.16G091200 Glyma.16G091700 Glyma.16G092000 Glyma.16G092100 Glyma.16G092600
Glyma.16G092800 Glyma.16G093300 Glyma.16G093700 Glyma.16G094200 Glyma.16G094600 Glyma.16G094800 Glyma.16G094900 Glyma.16G095200 Glyma.16G095600 Glyma.16G096500 Glyma.16G099000 Glyma.16G099100 Glyma.16G099800 Glyma.16G099900 Glyma.16G100000 Glyma.16G100300 Glyma.16G100700 Glyma.16G100800 Glyma.16G102400 Glyma.16G102500 Glyma.16G102900 Glyma.16G103100 Glyma.16G103400 Glyma.16G103600 Glyma.16G104100
Glyma.16G104500 Glyma.16G105300 Glyma.16G105400 Glyma.16G105600 Glyma.16G106100 Glyma.16G106200 Glyma.16G106700 Glyma.16G106800 Glyma.16G107200 Glyma.16G107300 Glyma.16G107700 Glyma.16G107900 Glyma.16G108100 Glyma.16G108900 Glyma.16G109300 Glyma.16G109500 Glyma.16G109600 Glyma.16G110700 Glyma.16G111200 Glyma.16G111600 Glyma.16G111800 Glyma.16G112200 Glyma.16G112300 Glyma.16G112400 Glyma.16G112600
Glyma.16G112800 Glyma.16G113800 Glyma.16G114200 Glyma.16G114400 Glyma.16G114600 Glyma.16G114900 Glyma.16G115100 Glyma.16G115700 Glyma.16G115900 Glyma.16G116100 Glyma.16G116600 Glyma.16G116900 Glyma.16G117500 Glyma.16G117700 Glyma.16G117900 Glyma.16G118100 Glyma.16G118500 Glyma.16G118900 Glyma.16G119100 Glyma.16G119300 Glyma.16G119400 Glyma.16G119500 Glyma.16G119900 Glyma.16G120200 Glyma.16G120700
Glyma.16G121200 Glyma.16G121700 Glyma.16G122000 Glyma.16G122200 Glyma.16G123000 Glyma.16G123100 Glyma.16G123400 Glyma.16G123700 Glyma.16G124000 Glyma.16G124100 Glyma.16G124600 Glyma.16G124700 Glyma.16G125500 Glyma.16G126300 Glyma.16G126700 Glyma.16G127500 Glyma.16G127600 Glyma.16G127900 Glyma.16G128100 Glyma.16G128400 Glyma.16G128600 Glyma.16G128900 Glyma.16G129000 Glyma.16G129900 Glyma.16G130000
Glyma.16G130300 Glyma.16G130400 Glyma.16G130500 Glyma.16G131200 Glyma.16G131600 Glyma.16G132000 Glyma.16G132400 Glyma.16G133100 Glyma.16G133300 Glyma.16G133600 Glyma.16G134400 Glyma.16G134600 Glyma.16G134800 Glyma.16G135100 Glyma.16G135700 Glyma.16G135800 Glyma.16G135900 Glyma.16G136100 Glyma.16G136600 Glyma.16G138000 Glyma.16G138100 Glyma.16G138200 Glyma.16G138300 Glyma.16G139000 Glyma.16G139200
Glyma.16G140000 Glyma.16G140200 Glyma.16G140600 Glyma.16G140700 Glyma.16G141100 Glyma.16G142000 Glyma.16G142100 Glyma.16G143000 Glyma.16G144900 Glyma.16G145100 Glyma.16G145900 Glyma.16G146000 Glyma.16G146500 Glyma.16G146600 Glyma.16G147100 Glyma.16G147200 Glyma.16G147500 Glyma.16G147700 Glyma.16G148000 Glyma.16G148700 Glyma.16G148800 Glyma.16G149100 Glyma.16G149300 Glyma.16G149600 Glyma.16G150100
Glyma.16G150600 Glyma.16G151200 Glyma.16G151300 Glyma.16G151500 Glyma.16G151900 Glyma.16G152100 Glyma.16G152500 Glyma.16G152900 Glyma.16G153200 Glyma.16G153300 Glyma.16G153900 Glyma.16G154000 Glyma.16G154200 Glyma.16G154400 Glyma.16G154900 Glyma.16G155100 Glyma.16G155300 Glyma.16G155800 Glyma.16G156100 Glyma.16G156200 Glyma.16G156900 Glyma.16G157000 Glyma.16G157100 Glyma.16G157200 Glyma.16G157300
Glyma.16G157500 Glyma.16G157800 Glyma.16G158100 Glyma.16G158200 Glyma.16G159100 Glyma.16G159200 Glyma.16G159400 Glyma.16G160200 Glyma.16G160400 Glyma.16G160800 Glyma.16G161800 Glyma.16G162000 Glyma.16G162100 Glyma.16G162200 Glyma.16G162700 Glyma.16G162800 Glyma.16G162900 Glyma.16G163300 Glyma.16G163600 Glyma.16G163700 Glyma.16G163800 Glyma.16G164500 Glyma.16G164900 Glyma.16G165000 Glyma.16G166000
Glyma.16G166800 Glyma.16G167000 Glyma.16G167100 Glyma.16G167200 Glyma.16G167500 Glyma.16G167700 Glyma.16G167900 Glyma.16G168300 Glyma.16G168400 Glyma.16G168500 Glyma.16G170300 Glyma.16G171900 Glyma.16G172500 Glyma.16G172700 Glyma.16G173000 Glyma.16G173100 Glyma.16G173200 Glyma.16G173400 Glyma.16G173700 Glyma.16G175200 Glyma.16G175300 Glyma.16G175400 Glyma.16G175600 Glyma.16G176000 Glyma.16G176300
Glyma.16G176400 Glyma.16G176900 Glyma.16G177000 Glyma.16G178700 Glyma.16G178800 Glyma.16G178900 Glyma.16G179100 Glyma.16G179300 Glyma.16G179500 Glyma.16G180300 Glyma.16G180600 Glyma.16G181100 Glyma.16G181600 Glyma.16G181700 Glyma.16G181900 Glyma.16G182200 Glyma.16G182700 Glyma.16G184300 Glyma.16G184800 Glyma.16G184900 Glyma.16G185100 Glyma.16G185400 Glyma.16G185500 Glyma.16G185600 Glyma.16G185800
Glyma.16G186300 Glyma.16G186500 Glyma.16G186700 Glyma.16G186800 Glyma.16G187200 Glyma.16G187300 Glyma.16G187600 Glyma.16G187700 Glyma.16G187800 Glyma.16G188200 Glyma.16G188400 Glyma.16G188600 Glyma.16G188900 Glyma.16G189000 Glyma.16G189700 Glyma.16G189800 Glyma.16G190400 Glyma.16G190500 Glyma.16G190600 Glyma.16G190700 Glyma.16G190800 Glyma.16G191000 Glyma.16G191300 Glyma.16G191500 Glyma.16G191600
Glyma.16G191700 Glyma.16G192600 Glyma.16G192700 Glyma.16G192800 Glyma.16G193000 Glyma.16G193500 Glyma.16G194000 Glyma.16G194200 Glyma.16G194400 Glyma.16G194500 Glyma.16G194700 Glyma.16G195300 Glyma.16G195400 Glyma.16G195900 Glyma.16G196100 Glyma.16G196200 Glyma.16G196400 Glyma.16G196600 Glyma.16G196700 Glyma.16G196900 Glyma.16G197100 Glyma.16G197200 Glyma.16G198200 Glyma.16G198300 Glyma.16G198400
Glyma.16G198700 Glyma.16G199200 Glyma.16G199300 Glyma.16G199500 Glyma.16G199700 Glyma.16G200000 Glyma.16G200400 Glyma.16G200500 Glyma.16G200600 Glyma.16G200700 Glyma.16G200900 Glyma.16G201500 Glyma.16G201800 Glyma.16G202000 Glyma.16G202400 Glyma.16G203100 Glyma.16G203400 Glyma.16G203600 Glyma.16G203800 Glyma.16G204800 Glyma.16G204900 Glyma.16G205100 Glyma.16G207000 Glyma.16G207400 Glyma.16G207600
Glyma.16G207800 Glyma.16G208600 Glyma.16G208700 Glyma.16G208800 Glyma.16G209100 Glyma.16G209400 Glyma.16G209500 Glyma.16G210400 Glyma.16G210600 Glyma.16G210800 Glyma.16G211500 Glyma.16G211900 Glyma.16G212000 Glyma.16G212200 Glyma.16G212300 Glyma.16G212800 Glyma.16G212900 Glyma.16G213300 Glyma.16G213400 Glyma.16G213500 Glyma.16G213600 Glyma.16G213700 Glyma.16G213900 Glyma.16G214300 Glyma.16G214600
Glyma.16G214900 Glyma.16G215000 Glyma.16G215100 Glyma.16G216200 Glyma.16G216500 Glyma.16G217700 Glyma.16G218200 Glyma.16G218400 Glyma.16G218500 Glyma.16G218600 Glyma.16G218700 Glyma.16G219000 Glyma.16G220100 Glyma.16G220500 Glyma.16G220600 Glyma.16G221400 Glyma.16G222200 Glyma.16G222300 Glyma.17G002300 Glyma.17G002400 Glyma.17G002600 Glyma.17G003500 Glyma.17G003600 Glyma.17G003900 Glyma.17G004000
Glyma.17G004200 Glyma.17G004300 Glyma.17G004600 Glyma.17G005000 Glyma.17G005100 Glyma.17G005500 Glyma.17G006000 Glyma.17G006100 Glyma.17G006200 Glyma.17G006400 Glyma.17G006800 Glyma.17G007300 Glyma.17G007500 Glyma.17G008100 Glyma.17G008200 Glyma.17G008300 Glyma.17G008700 Glyma.17G008800 Glyma.17G009200 Glyma.17G009300 Glyma.17G009700 Glyma.17G009900 Glyma.17G010200 Glyma.17G010400 Glyma.17G010800
Glyma.17G011700 Glyma.17G011800 Glyma.17G012100 Glyma.17G013000 Glyma.17G013800 Glyma.17G014000 Glyma.17G014800 Glyma.17G015200 Glyma.17G015300 Glyma.17G015500 Glyma.17G016000 Glyma.17G016900 Glyma.17G017600 Glyma.17G017700 Glyma.17G018000 Glyma.17G018200 Glyma.17G018300 Glyma.17G018700 Glyma.17G018800 Glyma.17G018900 Glyma.17G019000 Glyma.17G019700 Glyma.17G019800 Glyma.17G020300 Glyma.17G020900
Glyma.17G021200 Glyma.17G021400 Glyma.17G021800 Glyma.17G022200 Glyma.17G022300 Glyma.17G022600 Glyma.17G023300 Glyma.17G023500 Glyma.17G023600 Glyma.17G023700 Glyma.17G024300 Glyma.17G024400 Glyma.17G024800 Glyma.17G024900 Glyma.17G025200 Glyma.17G025500 Glyma.17G027200 Glyma.17G027300 Glyma.17G027400 Glyma.17G027500 Glyma.17G027800 Glyma.17G027900 Glyma.17G028200 Glyma.17G028800 Glyma.17G029300
Glyma.17G030200 Glyma.17G030400 Glyma.17G030700 Glyma.17G031400 Glyma.17G031600 Glyma.17G031700 Glyma.17G031900 Glyma.17G032000 Glyma.17G033400 Glyma.17G033600 Glyma.17G033700 Glyma.17G033900 Glyma.17G035100 Glyma.17G035200 Glyma.17G036600 Glyma.17G037900 Glyma.17G038000 Glyma.17G038400 Glyma.17G038900 Glyma.17G039800 Glyma.17G039900 Glyma.17G040100 Glyma.17G040400 Glyma.17G040800 Glyma.17G040900
Glyma.17G041500 Glyma.17G041700 Glyma.17G041900 Glyma.17G042500 Glyma.17G043000 Glyma.17G043500 Glyma.17G043800 Glyma.17G043900 Glyma.17G044100 Glyma.17G044200 Glyma.17G044400 Glyma.17G045200 Glyma.17G045400 Glyma.17G045600 Glyma.17G045900 Glyma.17G046000 Glyma.17G046200 Glyma.17G046300 Glyma.17G046400 Glyma.17G046500 Glyma.17G046600 Glyma.17G046700 Glyma.17G046800 Glyma.17G047000 Glyma.17G047600
Glyma.17G048200 Glyma.17G048700 Glyma.17G048900 Glyma.17G049200 Glyma.17G049400 Glyma.17G049600 Glyma.17G050000 Glyma.17G050400 Glyma.17G050600 Glyma.17G050900 Glyma.17G051100 Glyma.17G051500 Glyma.17G052000 Glyma.17G052200 Glyma.17G053300 Glyma.17G053500 Glyma.17G053600 Glyma.17G053800 Glyma.17G054400 Glyma.17G054500 Glyma.17G054800 Glyma.17G055200 Glyma.17G055300 Glyma.17G056000 Glyma.17G056200
Glyma.17G056300 Glyma.17G057000 Glyma.17G057100 Glyma.17G057200 Glyma.17G057600 Glyma.17G058900 Glyma.17G059100 Glyma.17G059500 Glyma.17G059800 Glyma.17G060300 Glyma.17G060400 Glyma.17G060600 Glyma.17G061800 Glyma.17G061900 Glyma.17G062000 Glyma.17G062100 Glyma.17G062200 Glyma.17G062500 Glyma.17G062700 Glyma.17G062900 Glyma.17G063000 Glyma.17G063500 Glyma.17G063800 Glyma.17G064500 Glyma.17G064800
Glyma.17G065500 Glyma.17G065700 Glyma.17G066400 Glyma.17G066800 Glyma.17G066900 Glyma.17G067200 Glyma.17G067600 Glyma.17G067800 Glyma.17G068200 Glyma.17G068500 Glyma.17G069200 Glyma.17G069500 Glyma.17G069700 Glyma.17G070300 Glyma.17G070400 Glyma.17G070500 Glyma.17G070600 Glyma.17G070800 Glyma.17G071200 Glyma.17G071400 Glyma.17G071800 Glyma.17G072400 Glyma.17G072500 Glyma.17G072800 Glyma.17G073500
Glyma.17G073700 Glyma.17G074200 Glyma.17G074900 Glyma.17G075300 Glyma.17G075400 Glyma.17G076000 Glyma.17G076900 Glyma.17G077100 Glyma.17G077500 Glyma.17G078500 Glyma.17G078700 Glyma.17G078800 Glyma.17G079000 Glyma.17G079100 Glyma.17G079200 Glyma.17G079300 Glyma.17G079700 Glyma.17G080400 Glyma.17G080700 Glyma.17G081000 Glyma.17G081200 Glyma.17G081500 Glyma.17G081600 Glyma.17G083400 Glyma.17G083500
Glyma.17G084000 Glyma.17G084200 Glyma.17G084600 Glyma.17G084900 Glyma.17G086100 Glyma.17G086300 Glyma.17G086600 Glyma.17G087100 Glyma.17G087400 Glyma.17G087600 Glyma.17G087700 Glyma.17G088000 Glyma.17G088100 Glyma.17G088500 Glyma.17G089000 Glyma.17G089300 Glyma.17G089500 Glyma.17G089600 Glyma.17G089700 Glyma.17G090100 Glyma.17G090600 Glyma.17G090800 Glyma.17G091300 Glyma.17G091800 Glyma.17G092100
Glyma.17G092200 Glyma.17G092300 Glyma.17G092400 Glyma.17G092800 Glyma.17G093200 Glyma.17G093600 Glyma.17G093900 Glyma.17G094400 Glyma.17G094500 Glyma.17G094900 Glyma.17G095500 Glyma.17G095700 Glyma.17G096900 Glyma.17G097100 Glyma.17G097500 Glyma.17G098700 Glyma.17G099400 Glyma.17G099800 Glyma.17G100600 Glyma.17G101000 Glyma.17G101300 Glyma.17G102200 Glyma.17G103600 Glyma.17G103700 Glyma.17G104000
Glyma.17G104100 Glyma.17G104500 Glyma.17G104800 Glyma.17G105100 Glyma.17G105400 Glyma.17G105600 Glyma.17G106000 Glyma.17G106800 Glyma.17G107300 Glyma.17G107700 Glyma.17G108100 Glyma.17G109000 Glyma.17G109300 Glyma.17G109500 Glyma.17G109700 Glyma.17G109900 Glyma.17G110200 Glyma.17G110400 Glyma.17G110600 Glyma.17G111000 Glyma.17G111200 Glyma.17G111500 Glyma.17G112000 Glyma.17G112800 Glyma.17G113100
Glyma.17G113200 Glyma.17G113300 Glyma.17G113900 Glyma.17G114400 Glyma.17G114700 Glyma.17G115000 Glyma.17G115100 Glyma.17G115300 Glyma.17G115700 Glyma.17G115800 Glyma.17G116700 Glyma.17G116800 Glyma.17G117000 Glyma.17G117300 Glyma.17G117400 Glyma.17G117800 Glyma.17G118000 Glyma.17G118100 Glyma.17G118700 Glyma.17G119300 Glyma.17G119400 Glyma.17G119800 Glyma.17G120000 Glyma.17G120500 Glyma.17G121200
Glyma.17G121900 Glyma.17G122000 Glyma.17G122200 Glyma.17G122400 Glyma.17G122800 Glyma.17G123200 Glyma.17G123300 Glyma.17G123700 Glyma.17G123900 Glyma.17G124000 Glyma.17G124900 Glyma.17G125500 Glyma.17G125700 Glyma.17G126100 Glyma.17G126200 Glyma.17G126400 Glyma.17G127200 Glyma.17G127300 Glyma.17G128700 Glyma.17G129000 Glyma.17G129300 Glyma.17G130400 Glyma.17G130900 Glyma.17G131000 Glyma.17G131100
Glyma.17G131300 Glyma.17G131700 Glyma.17G132200 Glyma.17G132500 Glyma.17G132600 Glyma.17G133200 Glyma.17G133900 Glyma.17G134100 Glyma.17G134500 Glyma.17G135100 Glyma.17G136200 Glyma.17G136600 Glyma.17G136900 Glyma.17G137700 Glyma.17G137800 Glyma.17G137900 Glyma.17G138500 Glyma.17G139100 Glyma.17G139200 Glyma.17G140300 Glyma.17G141000 Glyma.17G141200 Glyma.17G142200 Glyma.17G142800 Glyma.17G142900
Glyma.17G143300 Glyma.17G143400 Glyma.17G143900 Glyma.17G144700 Glyma.17G145300 Glyma.17G146200 Glyma.17G146500 Glyma.17G146600 Glyma.17G146700 Glyma.17G147400 Glyma.17G148500 Glyma.17G148600 Glyma.17G148800 Glyma.17G149000 Glyma.17G149100 Glyma.17G149600 Glyma.17G149800 Glyma.17G150600 Glyma.17G151000 Glyma.17G151100 Glyma.17G152900 Glyma.17G153000 Glyma.17G153400 Glyma.17G154500 Glyma.17G154600
Glyma.17G155000 Glyma.17G155400 Glyma.17G155800 Glyma.17G156200 Glyma.17G156300 Glyma.17G156400 Glyma.17G156600 Glyma.17G156900 Glyma.17G157200 Glyma.17G157300 Glyma.17G157600 Glyma.17G157700 Glyma.17G158000 Glyma.17G158200 Glyma.17G158300 Glyma.17G160100 Glyma.17G160200 Glyma.17G160600 Glyma.17G161400 Glyma.17G161500 Glyma.17G162400 Glyma.17G162600 Glyma.17G162800 Glyma.17G163200 Glyma.17G163600
Glyma.17G163700 Glyma.17G163800 Glyma.17G164300 Glyma.17G164400 Glyma.17G164600 Glyma.17G164800 Glyma.17G165000 Glyma.17G166000 Glyma.17G166100 Glyma.17G166600 Glyma.17G167100 Glyma.17G167200 Glyma.17G167500 Glyma.17G167800 Glyma.17G168000 Glyma.17G169700 Glyma.17G170600 Glyma.17G171000 Glyma.17G171100 Glyma.17G171200 Glyma.17G171600 Glyma.17G172100 Glyma.17G172200 Glyma.17G172300 Glyma.17G172800
Glyma.17G175000 Glyma.17G175900 Glyma.17G176300 Glyma.17G176700 Glyma.17G177600 Glyma.17G177700 Glyma.17G178200 Glyma.17G178600 Glyma.17G178900 Glyma.17G179300 Glyma.17G179700 Glyma.17G179800 Glyma.17G180700 Glyma.17G181000 Glyma.17G181200 Glyma.17G181400 Glyma.17G181900 Glyma.17G183000 Glyma.17G183300 Glyma.17G183700 Glyma.17G183800 Glyma.17G184300 Glyma.17G184500 Glyma.17G184900 Glyma.17G185000
Glyma.17G186700 Glyma.17G187000 Glyma.17G187200 Glyma.17G187300 Glyma.17G188200 Glyma.17G188400 Glyma.17G188500 Glyma.17G189100 Glyma.17G189200 Glyma.17G189500 Glyma.17G189600 Glyma.17G190100 Glyma.17G190700 Glyma.17G190900 Glyma.17G191100 Glyma.17G191300 Glyma.17G191800 Glyma.17G191900 Glyma.17G192100 Glyma.17G193300 Glyma.17G194000 Glyma.17G195000 Glyma.17G196100 Glyma.17G197300 Glyma.17G197700
Glyma.17G197800 Glyma.17G198400 Glyma.17G198700 Glyma.17G198800 Glyma.17G200200 Glyma.17G200600 Glyma.17G201400 Glyma.17G202300 Glyma.17G202900 Glyma.17G203300 Glyma.17G203800 Glyma.17G204100 Glyma.17G204200 Glyma.17G204800 Glyma.17G205200 Glyma.17G205300 Glyma.17G205600 Glyma.17G205700 Glyma.17G205800 Glyma.17G205900 Glyma.17G206300 Glyma.17G206600 Glyma.17G207600 Glyma.17G207700 Glyma.17G208200
Glyma.17G208300 Glyma.17G208500 Glyma.17G209300 Glyma.17G209500 Glyma.17G210100 Glyma.17G210300 Glyma.17G210800 Glyma.17G211000 Glyma.17G211300 Glyma.17G211500 Glyma.17G211600 Glyma.17G212600 Glyma.17G213200 Glyma.17G213500 Glyma.17G213700 Glyma.17G213800 Glyma.17G213900 Glyma.17G215300 Glyma.17G215800 Glyma.17G215900 Glyma.17G216400 Glyma.17G218100 Glyma.17G218300 Glyma.17G218500 Glyma.17G218700
Glyma.17G219100 Glyma.17G220700 Glyma.17G220900 Glyma.17G221000 Glyma.17G221200 Glyma.17G221900 Glyma.17G222800 Glyma.17G223300 Glyma.17G223400 Glyma.17G223500 Glyma.17G223600 Glyma.17G224700 Glyma.17G224900 Glyma.17G225100 Glyma.17G225700 Glyma.17G226200 Glyma.17G226800 Glyma.17G227000 Glyma.17G227200 Glyma.17G227400 Glyma.17G227500 Glyma.17G227700 Glyma.17G227800 Glyma.17G228400 Glyma.17G228800
Glyma.17G228900 Glyma.17G229700 Glyma.17G229900 Glyma.17G230000 Glyma.17G230400 Glyma.17G231500 Glyma.17G231600 Glyma.17G231700 Glyma.17G232100 Glyma.17G232500 Glyma.17G232700 Glyma.17G233200 Glyma.17G233400 Glyma.17G233600 Glyma.17G233900 Glyma.17G234000 Glyma.17G234200 Glyma.17G234500 Glyma.17G235300 Glyma.17G236300 Glyma.17G236800 Glyma.17G237200 Glyma.17G237500 Glyma.17G237700 Glyma.17G238200
Glyma.17G238300 Glyma.17G238500 Glyma.17G238900 Glyma.17G239400 Glyma.17G239500 Glyma.17G239800 Glyma.17G239900 Glyma.17G240400 Glyma.17G240600 Glyma.17G240800 Glyma.17G241300 Glyma.17G241600 Glyma.17G241900 Glyma.17G243100 Glyma.17G243200 Glyma.17G243500 Glyma.17G243600 Glyma.17G243700 Glyma.17G244100 Glyma.17G244500 Glyma.17G244800 Glyma.17G245600 Glyma.17G245800 Glyma.17G246200 Glyma.17G246500
Glyma.17G247100 Glyma.17G247300 Glyma.17G247400 Glyma.17G247700 Glyma.17G248200 Glyma.17G248600 Glyma.17G248700 Glyma.17G248800 Glyma.17G249000 Glyma.17G249200 Glyma.17G249600 Glyma.17G250800 Glyma.17G251000 Glyma.17G251300 Glyma.17G251500 Glyma.17G251900 Glyma.17G252100 Glyma.17G252300 Glyma.17G253200 Glyma.17G253900 Glyma.17G254000 Glyma.17G254200 Glyma.17G254600 Glyma.17G254700 Glyma.17G255000
Glyma.17G255400 Glyma.17G257000 Glyma.17G258300 Glyma.17G258500 Glyma.17G259000 Glyma.17G259500 Glyma.17G259700 Glyma.17G260200 Glyma.17G260700 Glyma.17G260900 Glyma.17G261100 Glyma.17G261400 Glyma.17G261500 Glyma.17G261700 Glyma.17G262500 Glyma.17G262600 Glyma.18G000500 Glyma.18G001300 Glyma.18G001900 Glyma.18G002200 Glyma.18G002400 Glyma.18G002700 Glyma.18G003000 Glyma.18G003400 Glyma.18G003500
Glyma.18G003600 Glyma.18G005400 Glyma.18G005600 Glyma.18G006400 Glyma.18G006500 Glyma.18G006600 Glyma.18G008300 Glyma.18G008400 Glyma.18G009500 Glyma.18G010400 Glyma.18G010900 Glyma.18G011000 Glyma.18G012000 Glyma.18G012400 Glyma.18G012600 Glyma.18G012800 Glyma.18G013500 Glyma.18G013700 Glyma.18G014300 Glyma.18G014500 Glyma.18G014800 Glyma.18G015100 Glyma.18G015500 Glyma.18G016400 Glyma.18G017100
Glyma.18G017200 Glyma.18G017800 Glyma.18G017900 Glyma.18G018300 Glyma.18G018400 Glyma.18G018500 Glyma.18G018600 Glyma.18G019000 Glyma.18G019200 Glyma.18G019500 Glyma.18G019900 Glyma.18G020500 Glyma.18G020800 Glyma.18G021400 Glyma.18G021800 Glyma.18G021900 Glyma.18G022700 Glyma.18G024300 Glyma.18G024400 Glyma.18G024500 Glyma.18G024900 Glyma.18G025000 Glyma.18G025500 Glyma.18G025700 Glyma.18G026000
Glyma.18G026500 Glyma.18G026800 Glyma.18G027000 Glyma.18G027800 Glyma.18G028300 Glyma.18G028500 Glyma.18G029100 Glyma.18G029800 Glyma.18G030000 Glyma.18G030300 Glyma.18G030600 Glyma.18G030900 Glyma.18G031400 Glyma.18G032000 Glyma.18G032200 Glyma.18G033400 Glyma.18G033600 Glyma.18G034100 Glyma.18G035500 Glyma.18G035600 Glyma.18G035700 Glyma.18G035900 Glyma.18G036300 Glyma.18G036600 Glyma.18G036900
Glyma.18G037100 Glyma.18G037200 Glyma.18G037400 Glyma.18G039000 Glyma.18G039900 Glyma.18G040000 Glyma.18G040300 Glyma.18G040400 Glyma.18G040700 Glyma.18G040900 Glyma.18G041400 Glyma.18G041500 Glyma.18G041800 Glyma.18G042100 Glyma.18G042200 Glyma.18G042300 Glyma.18G042400 Glyma.18G042700 Glyma.18G043500 Glyma.18G044500 Glyma.18G044600 Glyma.18G044900 Glyma.18G045000 Glyma.18G045100 Glyma.18G045400
Glyma.18G046200 Glyma.18G046700 Glyma.18G047600 Glyma.18G048000 Glyma.18G048100 Glyma.18G048200 Glyma.18G048500 Glyma.18G049200 Glyma.18G050100 Glyma.18G050400 Glyma.18G050500 Glyma.18G050600 Glyma.18G050700 Glyma.18G050800 Glyma.18G051200 Glyma.18G051500 Glyma.18G052900 Glyma.18G053100 Glyma.18G053200 Glyma.18G053400 Glyma.18G053500 Glyma.18G054100 Glyma.18G054600 Glyma.18G054800 Glyma.18G055300
Glyma.18G055700 Glyma.18G056400 Glyma.18G056600 Glyma.18G057100 Glyma.18G057200 Glyma.18G057400 Glyma.18G058300 Glyma.18G058400 Glyma.18G058600 Glyma.18G059000 Glyma.18G059600 Glyma.18G060000 Glyma.18G060100 Glyma.18G060900 Glyma.18G061100 Glyma.18G061500 Glyma.18G061800 Glyma.18G062200 Glyma.18G063500 Glyma.18G064000 Glyma.18G064800 Glyma.18G065300 Glyma.18G065500 Glyma.18G066000 Glyma.18G066700
Glyma.18G067200 Glyma.18G067400 Glyma.18G067700 Glyma.18G067800 Glyma.18G068000 Glyma.18G068900 Glyma.18G069100 Glyma.18G069500 Glyma.18G069600 Glyma.18G070000 Glyma.18G070100 Glyma.18G070400 Glyma.18G071000 Glyma.18G073500 Glyma.18G074300 Glyma.18G074400 Glyma.18G074600 Glyma.18G075100 Glyma.18G075900 Glyma.18G076200 Glyma.18G076500 Glyma.18G077600 Glyma.18G077900 Glyma.18G078000 Glyma.18G078700
Glyma.18G079000 Glyma.18G079100 Glyma.18G079400 Glyma.18G079800 Glyma.18G080500 Glyma.18G080700 Glyma.18G080900 Glyma.18G081100 Glyma.18G081700 Glyma.18G083300 Glyma.18G083500 Glyma.18G084100 Glyma.18G084200 Glyma.18G084300 Glyma.18G084700 Glyma.18G084900 Glyma.18G085400 Glyma.18G085500 Glyma.18G085900 Glyma.18G086000 Glyma.18G086700 Glyma.18G087200 Glyma.18G087300 Glyma.18G087500 Glyma.18G087600
Glyma.18G089000 Glyma.18G089400 Glyma.18G090100 Glyma.18G090300 Glyma.18G090700 Glyma.18G090800 Glyma.18G091100 Glyma.18G091500 Glyma.18G092300 Glyma.18G092400 Glyma.18G092500 Glyma.18G092700 Glyma.18G092800 Glyma.18G092900 Glyma.18G093000 Glyma.18G093200 Glyma.18G093300 Glyma.18G093400 Glyma.18G094000 Glyma.18G094300 Glyma.18G094700 Glyma.18G095200 Glyma.18G095300 Glyma.18G095700 Glyma.18G095900
Glyma.18G096000 Glyma.18G096400 Glyma.18G096700 Glyma.18G096900 Glyma.18G097300 Glyma.18G097900 Glyma.18G098600 Glyma.18G098700 Glyma.18G098900 Glyma.18G099100 Glyma.18G099200 Glyma.18G099400 Glyma.18G099500 Glyma.18G099800 Glyma.18G101000 Glyma.18G101600 Glyma.18G101700 Glyma.18G102000 Glyma.18G102100 Glyma.18G102400 Glyma.18G103700 Glyma.18G104000 Glyma.18G104200 Glyma.18G104800 Glyma.18G106200
Glyma.18G106300 Glyma.18G106400 Glyma.18G106500 Glyma.18G106600 Glyma.18G106700 Glyma.18G107100 Glyma.18G107200 Glyma.18G107300 Glyma.18G107600 Glyma.18G107900 Glyma.18G108400 Glyma.18G108900 Glyma.18G109000 Glyma.18G109200 Glyma.18G109700 Glyma.18G111400 Glyma.18G111900 Glyma.18G112000 Glyma.18G113300 Glyma.18G113400 Glyma.18G113700 Glyma.18G113800 Glyma.18G114800 Glyma.18G115300 Glyma.18G115400
Glyma.18G116200 Glyma.18G116300 Glyma.18G116400 Glyma.18G116500 Glyma.18G116600 Glyma.18G117100 Glyma.18G119000 Glyma.18G119600 Glyma.18G120300 Glyma.18G121200 Glyma.18G121300 Glyma.18G121500 Glyma.18G121600 Glyma.18G121800 Glyma.18G122900 Glyma.18G123100 Glyma.18G123300 Glyma.18G123400 Glyma.18G123600 Glyma.18G124000 Glyma.18G124800 Glyma.18G125000 Glyma.18G125100 Glyma.18G125300 Glyma.18G125500
Glyma.18G125800 Glyma.18G126500 Glyma.18G127000 Glyma.18G127200 Glyma.18G127800 Glyma.18G128200 Glyma.18G128300 Glyma.18G128600 Glyma.18G129000 Glyma.18G129500 Glyma.18G129600 Glyma.18G129700 Glyma.18G130300 Glyma.18G130500 Glyma.18G131000 Glyma.18G131200 Glyma.18G131600 Glyma.18G131900 Glyma.18G132200 Glyma.18G132800 Glyma.18G133100 Glyma.18G133500 Glyma.18G133800 Glyma.18G134200 Glyma.18G134600
Glyma.18G134700 Glyma.18G134900 Glyma.18G135000 Glyma.18G135500 Glyma.18G135800 Glyma.18G136400 Glyma.18G137000 Glyma.18G137300 Glyma.18G137400 Glyma.18G137700 Glyma.18G137900 Glyma.18G138500 Glyma.18G138700 Glyma.18G139000 Glyma.18G139400 Glyma.18G140100 Glyma.18G140200 Glyma.18G140300 Glyma.18G140500 Glyma.18G140600 Glyma.18G141000 Glyma.18G141300 Glyma.18G141400 Glyma.18G141500 Glyma.18G141800
Glyma.18G142200 Glyma.18G142900 Glyma.18G143300 Glyma.18G143500 Glyma.18G143600 Glyma.18G143800 Glyma.18G144100 Glyma.18G145300 Glyma.18G145400 Glyma.18G145500 Glyma.18G146100 Glyma.18G146500 Glyma.18G146600 Glyma.18G147000 Glyma.18G147300 Glyma.18G147500 Glyma.18G147600 Glyma.18G148000 Glyma.18G148700 Glyma.18G149300 Glyma.18G150800 Glyma.18G151400 Glyma.18G151900 Glyma.18G152400 Glyma.18G152500
Glyma.18G152700 Glyma.18G152900 Glyma.18G153000 Glyma.18G153100 Glyma.18G153500 Glyma.18G153600 Glyma.18G153700 Glyma.18G154000 Glyma.18G154700 Glyma.18G154800 Glyma.18G156500 Glyma.18G156600 Glyma.18G157300 Glyma.18G158500 Glyma.18G159100 Glyma.18G159500 Glyma.18G160600 Glyma.18G160800 Glyma.18G160900 Glyma.18G161100 Glyma.18G161400 Glyma.18G161500 Glyma.18G162200 Glyma.18G162400 Glyma.18G162500
Glyma.18G162600 Glyma.18G162900 Glyma.18G163100 Glyma.18G163300 Glyma.18G163900 Glyma.18G164100 Glyma.18G164200 Glyma.18G164400 Glyma.18G164500 Glyma.18G164700 Glyma.18G164800 Glyma.18G165000 Glyma.18G166300 Glyma.18G166800 Glyma.18G167200 Glyma.18G167300 Glyma.18G167700 Glyma.18G167800 Glyma.18G168300 Glyma.18G168400 Glyma.18G168800 Glyma.18G168900 Glyma.18G169300 Glyma.18G169500 Glyma.18G170700
Glyma.18G171000 Glyma.18G171100 Glyma.18G171300 Glyma.18G171400 Glyma.18G171700 Glyma.18G172100 Glyma.18G173200 Glyma.18G173300 Glyma.18G173500 Glyma.18G173800 Glyma.18G174400 Glyma.18G174600 Glyma.18G174700 Glyma.18G175600 Glyma.18G175800 Glyma.18G176000 Glyma.18G176100 Glyma.18G176300 Glyma.18G177100 Glyma.18G177400 Glyma.18G178200 Glyma.18G178400 Glyma.18G178600 Glyma.18G178700 Glyma.18G178900
Glyma.18G179600 Glyma.18G180500 Glyma.18G180900 Glyma.18G181000 Glyma.18G181200 Glyma.18G182500 Glyma.18G183300 Glyma.18G183900 Glyma.18G184000 Glyma.18G184500 Glyma.18G184600 Glyma.18G184700 Glyma.18G185200 Glyma.18G185400 Glyma.18G185500 Glyma.18G185600 Glyma.18G185700 Glyma.18G186200 Glyma.18G186400 Glyma.18G186800 Glyma.18G187000 Glyma.18G187400 Glyma.18G187600 Glyma.18G188600 Glyma.18G188700

Regulon: Glyma.18G224500 targets
